valencene and 7-epi-α-selinene biosynthesis

Organism: Setaria italica
Source: SetariaCyc table of 20230103 (computationally predicted pathway/genome database)

Steps:
1. (2E,6E)-farnesyl diphosphate => valencene + diphosphate (EC 4.2.3.73; RXN-8608)
   enzyme: valencene synthase, encoded by Seita.6G238300
2. (2E,6E)-farnesyl diphosphate => 7-epi-α-selinene + diphosphate (EC 4.2.3.86; RXN-8609)
   no enzyme is linked to this step in the database

Genes (1): Seita.6G238300

Identifier: PWY-6291
Synonyms: valencene and 7-epi-α-selinene biosynthesis
Pathway class: Aroma Compound Biosynthesis; Sesquiterpenoid Biosynthesis
Linked pathways: (2E,6E)-farnesyl diphosphate -> trans, trans-farnesyl diphosphate biosynthesis
Expected taxonomic range: cellular organisms
Expected taxonomic range: cellular organisms
References: PMID 15464152, 19359488

Summary (from the reference record of this pathway):
Citrus-based cosmetic products occupy an important place in fragrance related industrial products. One of the main flavor contributing agents is a sesquiterpene called Valencene and it is easily isolated from valencia organes. It is present in a number of plant species.The biosynthesis of this sesquiterpene is facilitated by occurance of the valencene synthase [PMID 15464152]. Valencene has been isolated from fungi also. In grapes anthers have been found to be the floral structures that produce high amounts of sesquiterpens, indicative of their role for pollination via the volatiles of floral scent [PMID 19359488]. This happens during teh prebloom period differeing significantly from flower scent volatiles that are produced during bloom and mainly attributed to other floral parts such as petals, the localization of the TPS and its products in the pollen is a new way of studying the biology of scent formation and its use in the natural biology of pollinator attractant.
